Gut microbiome atlas model msp_1207: Streptomycin biosynthesis
Organism: unclassified Bacteroides (metagenomic species pangenome msp_1207)
6 reactions.
The model file names no subsystems; reactions are grouped by the subsystem or pathway that their identifiers have in BiGG, VMH, KEGG or MetaCyc, so a group may be only a fragment of its pathway.

- ATP + D-Glucose → ADP + D-glucose-6-phosphate in the cytosol. ATP:D-glucose 6-phosphotransferase (EC 2.7.1.1, 2.7.1.2), no gene assigned.
- D-glucose-6-phosphate ⇌ Inositol 3-phosphate in the cytosol. 1D-myo-inositol-3-phosphate lyase (isomerizing) (EC 5.5.1.4), no gene assigned.
- H2O + Inositol 3-phosphate → Phosphate + H+ + L-Inositol in the cytosol. 1D-myo-Inositol 3-phosphate phosphahydrolase (EC 3.1.3.25), no gene assigned.
- NADH + H+ + 2-Inosose → NAD + L-Inositol in the cytosol. myo-Inositol:NAD+ 2-oxidoreductase (EC 1.1.1.18), no gene assigned.
- dTDPglucose → H2O + dTDP-4-oxo-6-deoxy-D-glucose in the cytosol. dTDPglucose 4,6-hydro-lyase (EC 4.2.1.46), no gene assigned.
- NADPH + H+ + dTDP-4-oxo-L-rhamnose → NADP + dTDP-rhamnose in the cytosol. dTDP-6-deoxy-L-mannose:NADP+ 4-oxidoreductase (EC 1.1.1.133), no gene assigned.